Target: Fhip1b
Organism: Rattus norvegicus (translated from human by orthology)
Evidence: text mining, prediction, high-throughput screens or automatic expansion of pathway diagrams; not curated as such by hand
Identifier: Q66H54
Protein name: FHF complex subunit HOOK-interacting protein 1B

Text-mined or predicted regulation:
- Transcription factors without a cited paper, each regulates transcription of Fhip1b: A6IHU9, E2f4, Egr1, Ets1, Fos, Hnf4a, Prdm14, Tfap2c [PAZAR, DoRothEA confidence D]